Organism: Flavobacterium microcysteis. Proteins placed by automatic annotation (unreviewed entries).

Other members. Genes: fahA (FJA49_01790, A0A501QJ18)

Pathway: L-phenylalanine degradation (amino-acid degradation) in Flavobacterium microcysteis.
